Organism: Malus domestica
Source: PlantRegMap (part 2 of 2)
Method: promoter scan with the factor's binding motif, no further support

Genes with the motif in their promoter, continued:
MDP0000271975, MDP0000130129, MDP0000188691, MDP0000922552, MDP0000350038, MDP0000135982, MDP0000352666, MDP0000148000, MDP0000295196, MDP0000299445, MDP0000226112, MDP0000908619, MDP0000300667, MDP0000888928, MDP0000138204, MDP0000555175, MDP0000307665, MDP0000399991, MDP0000122515, MDP0000245390, MDP0000131637, MDP0000266286, MDP0000332986, MDP0000368178, MDP0000296604,
MDP0000286682, MDP0000500810, MDP0000559909, MDP0000169407, MDP0000627305, MDP0000461299, MDP0000872769, MDP0000910137, MDP0000258904, MDP0000867035, MDP0000158077, MDP0000147610, MDP0000420392, MDP0000147939, MDP0000142785, MDP0000122193, MDP0000219488, MDP0000177988, MDP0000266956, MDP0000156658, MDP0000121396, MDP0000235118, MDP0000653526, MDP0000301254, MDP0000196513,
MDP0000794972, MDP0000167950, MDP0000177778, MDP0000713234, MDP0000183089, MDP0000301092, MDP0000209929, MDP0000186560, MDP0000226188, MDP0000730895, MDP0000206711, MDP0000816730, MDP0000134874, MDP0000195781, MDP0000425783, MDP0000615106, MDP0000636541, MDP0000255275, MDP0000208090, MDP0000285668, MDP0000715239, MDP0000285793, MDP0000823144, MDP0000926393, MDP0000196953,
MDP0000127183, MDP0000309136, MDP0000200649, MDP0000230592, MDP0000229393, MDP0000249034, MDP0000537302, MDP0000271694, MDP0000310561, MDP0000937045, MDP0000528429, MDP0000157408, MDP0000231982, MDP0000136650, MDP0000285229, MDP0000271964, MDP0000753946, MDP0000607325, MDP0000506991, MDP0000194146, MDP0000679523, MDP0000210557, MDP0000167445, MDP0000173922, MDP0000162939,
MDP0000192174, MDP0000234295, MDP0000125037, MDP0000148196, MDP0000695032, MDP0000293049, MDP0000319225, MDP0000825884, MDP0000847523, MDP0000348722, MDP0000316705, MDP0000146108, MDP0000822752, MDP0000289236, MDP0000319929, MDP0000508810, MDP0000425449, MDP0000815966, MDP0000155725, MDP0000301169, MDP0000162215, MDP0000153552, MDP0000334305, MDP0000151393, MDP0000226068,
MDP0000804883, MDP0000299983, MDP0000236279, MDP0000185364, MDP0000928829, MDP0000167951, MDP0000253306, MDP0000242101, MDP0000738603, MDP0000049091, MDP0000320215, MDP0000274786, MDP0000291397, MDP0000141121, MDP0000201454, MDP0000234124, MDP0000672814, MDP0000211278, MDP0000126287, MDP0000223568, MDP0000183060, MDP0000573722, MDP0000123571, MDP0000237292, MDP0000215030,
MDP0000299464, MDP0000305324, MDP0000320332, MDP0000316281, MDP0000250798, MDP0000152934, MDP0000176798, MDP0000698253, MDP0000120899, MDP0000149527, MDP0000218428, MDP0000293898, MDP0000309169, MDP0000121883, MDP0000208621, MDP0000362600, MDP0000252251, MDP0000128359, MDP0000264244, MDP0000767733, MDP0000178687, MDP0000169843, MDP0000580629, MDP0000190530, MDP0000923670,
MDP0000314373, MDP0000119861, MDP0000339689, MDP0000804580, MDP0000135063, MDP0000835941, MDP0000200864, MDP0000344050, MDP0000836370, MDP0000459010, MDP0000931426, MDP0000120181, MDP0000309179, MDP0000238744, MDP0000341866, MDP0000231285, MDP0000638242, MDP0000447157, MDP0000314690, MDP0000833326, MDP0000866638, MDP0000787163, MDP0000358515, MDP0000205662, MDP0000243386,
MDP0000392540, MDP0000671514, MDP0000310392, MDP0000311856, MDP0000353462, MDP0000300795, MDP0000659120, MDP0000402214, MDP0000243329, MDP0000670186, MDP0000182036, MDP0000240534, MDP0000274007, MDP0000319226, MDP0000217779, MDP0000136642, MDP0000128578, MDP0000133170, MDP0000177218, MDP0000297215, MDP0000485007, MDP0000573537, MDP0000421759, MDP0000291373, MDP0000126178,
MDP0000627216, MDP0000742177, MDP0000272286, MDP0000242504, MDP0000231242, MDP0000624964, MDP0000499580, MDP0000460066, MDP0000133203, MDP0000745911, MDP0000145993, MDP0000301808, MDP0000165031, MDP0000210785, MDP0000608278, MDP0000224773, MDP0000314074, MDP0000288641, MDP0000209700, MDP0000898325, MDP0000470500, MDP0000222804, MDP0000177208, MDP0000204597, MDP0000282600,
MDP0000283921, MDP0000851230, MDP0000721855, MDP0000173911, MDP0000298852, MDP0000215774, MDP0000141008, MDP0000180416, MDP0000279409, MDP0000184424, MDP0000240744, MDP0000193157, MDP0000163328, MDP0000384344, MDP0000292896, MDP0000881275, MDP0000025413, MDP0000274850, MDP0000164956, MDP0000713220, MDP0000197773, MDP0000779773, MDP0000131094, MDP0000351889, MDP0000547256,
MDP0000201326, MDP0000542521, MDP0000387632, MDP0000216517, MDP0000557414, MDP0000653346, MDP0000183700, MDP0000210334, MDP0000261958, MDP0000925168, MDP0000307943, MDP0000185238, MDP0000276122, MDP0000267634, MDP0000143864, MDP0000269261, MDP0000215780, MDP0000850015, MDP0000135196, MDP0000899294, MDP0000662927, MDP0000301533, MDP0000392495, MDP0000134506, MDP0000331172,
MDP0000848610, MDP0000266305, MDP0000120828, MDP0000510076, MDP0000235483, MDP0000896035, MDP0000259940, MDP0000810697, MDP0000143709, MDP0000171066, MDP0000487229, MDP0000211972, MDP0000139112, MDP0000142079, MDP0000769652, MDP0000572319, MDP0000294088, MDP0000189718, MDP0000266515, MDP0000195773, MDP0000319911, MDP0000572827, MDP0000274409, MDP0000190832, MDP0000470984,
MDP0000184052, MDP0000839889, MDP0000279958, MDP0000185841, MDP0000533067, MDP0000216789, MDP0000227912, MDP0000130707, MDP0000196490, MDP0000361920, MDP0000205684, MDP0000910069, MDP0000182230, MDP0000236542, MDP0000325746, MDP0000222251, MDP0000061330, MDP0000311632, MDP0000829768, MDP0000735967, MDP0000825285, MDP0000374836, MDP0000925497, MDP0000203199, MDP0000192637,
MDP0000283500, MDP0000173446, MDP0000365875, MDP0000704835, MDP0000308010, MDP0000296026, MDP0000184420, MDP0000269939, MDP0000651905, MDP0000305086, MDP0000291734, MDP0000693678, MDP0000208322, MDP0000161398, MDP0000309565, MDP0000740788, MDP0000271086, MDP0000154986, MDP0000219778, MDP0000283038, MDP0000464529, MDP0000580309, MDP0000429824, MDP0000136469, MDP0000150525,
MDP0000238099, MDP0000131913, MDP0000760371, MDP0000716151, MDP0000376738, MDP0000242409, MDP0000221093, MDP0000239224, MDP0000354735, MDP0000811246, MDP0000247372, MDP0000120913, MDP0000266215, MDP0000270149, MDP0000141818, MDP0000121634, MDP0000258950, MDP0000391811, MDP0000697638, MDP0000152406, MDP0000806017, MDP0000817339, MDP0000158544, MDP0000217014, MDP0000131550,
MDP0000272677, MDP0000185239, MDP0000288939, MDP0000176374, MDP0000221561, MDP0000867280, MDP0000803259, MDP0000373126, MDP0000336563, MDP0000217860, MDP0000313506, MDP0000122651, MDP0000895344, MDP0000168650, MDP0000306426, MDP0000167232, MDP0000744407, MDP0000273688, MDP0000829170, MDP0000278182, MDP0000190646, MDP0000198613, MDP0000665604, MDP0000292315, MDP0000268354,
MDP0000872914, MDP0000321529, MDP0000179616, MDP0000887949, MDP0000744050, MDP0000315078, MDP0000847149, MDP0000625772, MDP0000120398, MDP0000185950, MDP0000131213, MDP0000197814, MDP0000802825, MDP0000090281, MDP0000300043, MDP0000278894, MDP0000125733, MDP0000407039, MDP0000515080, MDP0000171733, MDP0000150480, MDP0000198152, MDP0000570235, MDP0000231697, MDP0000299245,
MDP0000352702, MDP0000302349, MDP0000154131, MDP0000183046, MDP0000328793, MDP0000132548, MDP0000205893, MDP0000413951, MDP0000545379, MDP0000706741, MDP0000128061, MDP0000155392, MDP0000131346, MDP0000256998, MDP0000131065, MDP0000147719, MDP0000250945, MDP0000138959, MDP0000123802, MDP0000944669, MDP0000314562, MDP0000946614, MDP0000269951, MDP0000461300, MDP0000193947,
MDP0000186552, MDP0000254584, MDP0000193300, MDP0000279516, MDP0000320263, MDP0000949110, MDP0000188613, MDP0000535146, MDP0000302828, MDP0000313382, MDP0000451182, MDP0000121525, MDP0000331219, MDP0000136698, MDP0000886268, MDP0000144714, MDP0000135877, MDP0000231327, MDP0000675052, MDP0000321005, MDP0000441695, MDP0000216167, MDP0000878946, MDP0000318887, MDP0000205035,
MDP0000235360, MDP0000415454, MDP0000264931, MDP0000290156, MDP0000207829, MDP0000185766, MDP0000319132, MDP0000255503, MDP0000247627, MDP0000139211, MDP0000150371, MDP0000320910, MDP0000146500, MDP0000925483, MDP0000247514, MDP0000017200, MDP0000266782, MDP0000308617, MDP0000156002, MDP0000191609, MDP0000300083, MDP0000925092, MDP0000880453, MDP0000314512, MDP0000236035,
MDP0000527966, MDP0000284506, MDP0000656642, MDP0000162707, MDP0000271045, MDP0000318910, MDP0000200232, MDP0000226868, MDP0000151522, MDP0000134347, MDP0000259798, MDP0000171532, MDP0000147214, MDP0000940068, MDP0000289383, MDP0000301081, MDP0000122990, MDP0000259316, MDP0000686661, MDP0000162834, MDP0000334586, MDP0000269361, MDP0000185659, MDP0000236352, MDP0000085893,
MDP0000548950, MDP0000192506, MDP0000480378, MDP0000392374, MDP0000768445, MDP0000454229, MDP0000230175, MDP0000319342, MDP0000187493, MDP0000950353, MDP0000144306, MDP0000127491, MDP0000877723, MDP0000235119, MDP0000291621, MDP0000262845, MDP0000226939, MDP0000427227, MDP0000165262, MDP0000361424, MDP0000322049, MDP0000545259, MDP0000890692, MDP0000174644, MDP0000229285,
MDP0000243156, MDP0000208137, MDP0000140042, MDP0000231627, MDP0000267783, MDP0000184119, MDP0000936269, MDP0000202153, MDP0000311297, MDP0000238208, MDP0000038100, MDP0000154902, MDP0000303323, MDP0000945712, MDP0000209919, MDP0000707614, MDP0000349606, MDP0000695359, MDP0000893990, MDP0000315795, MDP0000343606, MDP0000304867, MDP0000952079, MDP0000294557, MDP0000169201,
MDP0000183867, MDP0000291544, MDP0000187008, MDP0000262602, MDP0000119678, MDP0000292844, MDP0000232195, MDP0000426862, MDP0000255400, MDP0000872787, MDP0000131695, MDP0000745725, MDP0000166578, MDP0000168366, MDP0000316218, MDP0000258608, MDP0000037777, MDP0000301666, MDP0000825506, MDP0000828073, MDP0000136933, MDP0000871291, MDP0000211422, MDP0000274606, MDP0000231217,
MDP0000525211, MDP0000573331, MDP0000311705, MDP0000254592, MDP0000246585, MDP0000551179, MDP0000755159, MDP0000581832, MDP0000146746, MDP0000234408, MDP0000427950, MDP0000148855, MDP0000268406, MDP0000241847, MDP0000251669, MDP0000284454, MDP0000420309, MDP0000231452, MDP0000154144, MDP0000131222, MDP0000624773, MDP0000228658, MDP0000280258, MDP0000216139, MDP0000321586,
MDP0000308924, MDP0000464528, MDP0000794316, MDP0000440599, MDP0000403774, MDP0000815791, MDP0000153068, MDP0000319154, MDP0000742423, MDP0000238259, MDP0000782892, MDP0000257005, MDP0000296162, MDP0000277523, MDP0000394411, MDP0000321285, MDP0000158893, MDP0000730127, MDP0000402356, MDP0000943578, MDP0000239999, MDP0000135365, MDP0000737324, MDP0000142434, MDP0000160816,
MDP0000812684, MDP0000235962, MDP0000250936, MDP0000251810, MDP0000179399, MDP0000238097, MDP0000188581, MDP0000784015, MDP0000128700, MDP0000274322, MDP0000254354, MDP0000412069, MDP0000289400, MDP0000151066, MDP0000299261, MDP0000223879, MDP0000143163, MDP0000245569, MDP0000183107, MDP0000915947, MDP0000942148, MDP0000845743, MDP0000177505, MDP0000854001, MDP0000139755,
MDP0000316685, MDP0000353911, MDP0000231650, MDP0000772017, MDP0000632237, MDP0000187088, MDP0000179026, MDP0000144997, MDP0000472974, MDP0000254595, MDP0000135711, MDP0000391509, MDP0000232325, MDP0000641117, MDP0000776953, MDP0000266699, MDP0000269956, MDP0000936550, MDP0000283355, MDP0000185641, MDP0000293674, MDP0000429215, MDP0000343645, MDP0000880314, MDP0000952005,
MDP0000238147, MDP0000352639, MDP0000607471, MDP0000702676, MDP0000132050, MDP0000284483, MDP0000358604, MDP0000307033, MDP0000274958, MDP0000668828, MDP0000878778, MDP0000381393, MDP0000358593, MDP0000946489, MDP0000662634, MDP0000190265, MDP0000298429, MDP0000835917, MDP0000193283, MDP0000240362, MDP0000176974, MDP0000287041, MDP0000124433, MDP0000231625, MDP0000173477,
MDP0000410785, MDP0000234266, MDP0000286431, MDP0000300116, MDP0000178586, MDP0000188304, MDP0000127771, MDP0000303619, MDP0000733336, MDP0000279568, MDP0000213893, MDP0000501162, MDP0000250856, MDP0000232137, MDP0000705053, MDP0000287512, MDP0000446340, MDP0000286329, MDP0000197306, MDP0000122210, MDP0000190489, MDP0000273588, MDP0000122824, MDP0000161037, MDP0000124915,
MDP0000874252, MDP0000934489, MDP0000215213, MDP0000243196, MDP0000402540, MDP0000235548, MDP0000321447, MDP0000286700, MDP0000223686, MDP0000211088, MDP0000207799, MDP0000865739, MDP0000871409, MDP0000356838, MDP0000210333, MDP0000430706, MDP0000290152, MDP0000308750, MDP0000838018, MDP0000270237, MDP0000167482, MDP0000732058, MDP0000163794, MDP0000252726, MDP0000281479,
MDP0000241771, MDP0000158091, MDP0000895317, MDP0000206232, MDP0000864240, MDP0000226247, MDP0000622728, MDP0000937404, MDP0000359020, MDP0000156134, MDP0000131015, MDP0000313171, MDP0000874742, MDP0000475754, MDP0000374776, MDP0000945091, MDP0000171834, MDP0000231960, MDP0000312567, MDP0000499733, MDP0000813554, MDP0000453207, MDP0000209261, MDP0000182100, MDP0000298446,
MDP0000369910, MDP0000322244, MDP0000139623, MDP0000201316, MDP0000250070, MDP0000306640, MDP0000140618, MDP0000467552, MDP0000291132, MDP0000359828, MDP0000245253, MDP0000609820, MDP0000243164, MDP0000933810, MDP0000235501, MDP0000196408, MDP0000218248, MDP0000797451, MDP0000177622, MDP0000198154, MDP0000166877, MDP0000581816, MDP0000309268, MDP0000306976, MDP0000627820,
MDP0000268453, MDP0000188101, MDP0000623088, MDP0000797616, MDP0000524677, MDP0000563281, MDP0000121055, MDP0000180227, MDP0000259222, MDP0000895488, MDP0000308157, MDP0000391578, MDP0000126324, MDP0000349736, MDP0000842796, MDP0000502100, MDP0000246926, MDP0000198048, MDP0000203591, MDP0000223076, MDP0000479490, MDP0000301320, MDP0000044410, MDP0000308304, MDP0000224492,
MDP0000945007, MDP0000817895, MDP0000289642, MDP0000322619, MDP0000285240, MDP0000261942, MDP0000278365, MDP0000130926, MDP0000218889, MDP0000474161, MDP0000185304, MDP0000871273, MDP0000367422, MDP0000252564, MDP0000908053, MDP0000257355, MDP0000238456, MDP0000221150, MDP0000242105, MDP0000361944, MDP0000245702, MDP0000944290, MDP0000307467, MDP0000759782, MDP0000191206,
MDP0000808238, MDP0000269746, MDP0000180408, MDP0000153973, MDP0000267086, MDP0000776395, MDP0000151331, MDP0000120180, MDP0000161195, MDP0000866809, MDP0000379288, MDP0000551528, MDP0000253886, MDP0000642802, MDP0000252497, MDP0000466190, MDP0000922723, MDP0000266087, MDP0000184246, MDP0000268855, MDP0000532342, MDP0000939677, MDP0000645706, MDP0000684831, MDP0000241070,
MDP0000159247, MDP0000147470, MDP0000134499, MDP0000209559, MDP0000316379, MDP0000172855, MDP0000201271, MDP0000610902, MDP0000301399, MDP0000818542, MDP0000598705, MDP0000663105, MDP0000156231, MDP0000250310, MDP0000828532, MDP0000557431, MDP0000212365, MDP0000167621, MDP0000154128, MDP0000199764, MDP0000933348, MDP0000255187, MDP0000253144, MDP0000706981, MDP0000204702,
MDP0000191299, MDP0000124708, MDP0000935671, MDP0000126298, MDP0000246448, MDP0000270937, MDP0000876280, MDP0000873376, MDP0000754791, MDP0000849866, MDP0000237740, MDP0000145991, MDP0000350055, MDP0000341357, MDP0000878830, MDP0000258604, MDP0000129053, MDP0000354557, MDP0000124742, MDP0000882895, MDP0000298598, MDP0000581116, MDP0000149274, MDP0000137293, MDP0000343648,
MDP0000321641, MDP0000319833, MDP0000235068, MDP0000297186, MDP0000070104, MDP0000264406, MDP0000477540, MDP0000174748, MDP0000225318, MDP0000150776, MDP0000150726, MDP0000932712, MDP0000138640, MDP0000223823, MDP0000537168, MDP0000288021, MDP0000623681, MDP0000285414, MDP0000211988, MDP0000522208, MDP0000125671, MDP0000249084, MDP0000178524, MDP0000400744, MDP0000196003,
MDP0000309262, MDP0000134594, MDP0000269104, MDP0000683819, MDP0000550122, MDP0000270046, MDP0000279936, MDP0000875479, MDP0000307685, MDP0000163335, MDP0000833178, MDP0000799886, MDP0000241704, MDP0000496027, MDP0000914155, MDP0000277992, MDP0000161397, MDP0000169354, MDP0000361644, MDP0000130916, MDP0000355230, MDP0000173439, MDP0000668782, MDP0000250254, MDP0000536962,
MDP0000193679, MDP0000209394, MDP0000226231, MDP0000161508, MDP0000183853, MDP0000121595, MDP0000291147, MDP0000500503, MDP0000950390, MDP0000317388, MDP0000275415, MDP0000617779, MDP0000088156, MDP0000278830, MDP0000268887, MDP0000742986, MDP0000466683, MDP0000149352, MDP0000322567, MDP0000153546, MDP0000267837, MDP0000168812, MDP0000519389, MDP0000284163, MDP0000178485,
MDP0000656903, MDP0000271048, MDP0000242662, MDP0000251310, MDP0000133116, MDP0000847117, MDP0000006982, MDP0000421116, MDP0000596988, MDP0000344699, MDP0000226045, MDP0000895339, MDP0000355213, MDP0000157876, MDP0000146456, MDP0000159916, MDP0000262664, MDP0000157957, MDP0000600804, MDP0000231375, MDP0000129424, MDP0000293701, MDP0000249098, MDP0000224484, MDP0000242926,
MDP0000805271, MDP0000925035, MDP0000320123, MDP0000250719, MDP0000555913, MDP0000165998, MDP0000289018, MDP0000319153, MDP0000276777, MDP0000547069, MDP0000608429, MDP0000541757, MDP0000197828, MDP0000204069, MDP0000349420, MDP0000274723, MDP0000903511, MDP0000358246, MDP0000541305, MDP0000268101, MDP0000316653, MDP0000261026, MDP0000804949, MDP0000306980, MDP0000254122,
MDP0000132805, MDP0000123061, MDP0000663430, MDP0000295093, MDP0000277088, MDP0000209844, MDP0000491137, MDP0000040238, MDP0000669927, MDP0000251174, MDP0000203965, MDP0000263853, MDP0000303401, MDP0000215211, MDP0000185397, MDP0000288583, MDP0000225141, MDP0000560645, MDP0000385305, MDP0000346679, MDP0000739917, MDP0000127234, MDP0000165783, MDP0000138356, MDP0000170854,
MDP0000691040, MDP0000141948, MDP0000134429, MDP0000125906, MDP0000138594, MDP0000878006, MDP0000137113, MDP0000077753, MDP0000668130, MDP0000312716, MDP0000124301, MDP0000693030, MDP0000290650, MDP0000431358, MDP0000654068, MDP0000242235, MDP0000254529, MDP0000201174, MDP0000293347, MDP0000691963, MDP0000207096, MDP0000457862, MDP0000268112, MDP0000652198, MDP0000615196,
MDP0000777093, MDP0000285729, MDP0000271388, MDP0000849143, MDP0000234595, MDP0000368555, MDP0000538596, MDP0000235301, MDP0000889223, MDP0000150270, MDP0000227911, MDP0000592944, MDP0000862491, MDP0000759797, MDP0000313998, MDP0000318683, MDP0000723094, MDP0000306514, MDP0000132990, MDP0000903820, MDP0000225882, MDP0000596217, MDP0000652004, MDP0000229006, MDP0000652155,
MDP0000227210, MDP0000265271, MDP0000415279, MDP0000888529, MDP0000255883, MDP0000309668, MDP0000288203, MDP0000171985, MDP0000507406, MDP0000451038, MDP0000217526, MDP0000214734, MDP0000228441, MDP0000237398, MDP0000716032, MDP0000361449, MDP0000321670, MDP0000551921, MDP0000765524, MDP0000238557, MDP0000191727, MDP0000531313, MDP0000821959, MDP0000131409, MDP0000056935,
MDP0000127015, MDP0000647791, MDP0000876826, MDP0000235045, MDP0000621034, MDP0000148686, MDP0000234164, MDP0000123724, MDP0000224533, MDP0000464562, MDP0000218396, MDP0000397164, MDP0000308970, MDP0000295964, MDP0000192786, MDP0000650624, MDP0000352809, MDP0000181566, MDP0000355385, MDP0000181518, MDP0000216159, MDP0000473817, MDP0000123998, MDP0000842413, MDP0000166124,
MDP0000264604, MDP0000343351, MDP0000878831, MDP0000549080, MDP0000181148, MDP0000863498, MDP0000212948, MDP0000311184, MDP0000264982, MDP0000755899, MDP0000922313, MDP0000828339, MDP0000245969, MDP0000276541, MDP0000271420, MDP0000773485, MDP0000252934, MDP0000750554, MDP0000227692, MDP0000185881, MDP0000172471, MDP0000156103, MDP0000166192, MDP0000187917, MDP0000266448,
MDP0000347726, MDP0000286153, MDP0000244990, MDP0000212179, MDP0000425955, MDP0000127858, MDP0000475839, MDP0000268304, MDP0000258752, MDP0000912733, MDP0000244595, MDP0000296346, MDP0000163866, MDP0000275798, MDP0000313787, MDP0000265007, MDP0000862110, MDP0000691953, MDP0000145734, MDP0000040259, MDP0000148873, MDP0000281540, MDP0000790263, MDP0000188118, MDP0000134002,
MDP0000206966, MDP0000215181, MDP0000332494, MDP0000913578, MDP0000831174, MDP0000427251, MDP0000133347, MDP0000276411, MDP0000303750, MDP0000130254, MDP0000120649, MDP0000138669, MDP0000155715, MDP0000121990, MDP0000869369, MDP0000241245, MDP0000207753, MDP0000444438, MDP0000091544, MDP0000124910, MDP0000893931, MDP0000040248, MDP0000209665, MDP0000624197, MDP0000305369,
MDP0000166143, MDP0000138900, MDP0000183717, MDP0000157526, MDP0000179793, MDP0000671704, MDP0000301914, MDP0000845752, MDP0000271970, MDP0000887072, MDP0000265796, MDP0000300315, MDP0000162597, MDP0000125000, MDP0000296747, MDP0000131115, MDP0000623851, MDP0000299243, MDP0000259294, MDP0000147448, MDP0000281445, MDP0000808264, MDP0000241545, MDP0000834805, MDP0000196263,
MDP0000221008, MDP0000206669, MDP0000198091, MDP0000763693, MDP0000289104, MDP0000195624, MDP0000178787, MDP0000648621, MDP0000776859, MDP0000168307, MDP0000649912, MDP0000889141, MDP0000229386, MDP0000266458, MDP0000157312, MDP0000699761, MDP0000250583, MDP0000245123, MDP0000199273, MDP0000129708, MDP0000886449, MDP0000359528, MDP0000379961, MDP0000315378, MDP0000399642,
MDP0000139330, MDP0000218097, MDP0000244133, MDP0000120387, MDP0000293122, MDP0000766814, MDP0000267580, MDP0000642692, MDP0000197322, MDP0000359011, MDP0000131249, MDP0000175588, MDP0000132420, MDP0000122739, MDP0000831487, MDP0000227617, MDP0000160584, MDP0000150549, MDP0000874166, MDP0000179406, MDP0000376407, MDP0000163490, MDP0000312979, MDP0000534723, MDP0000176224,
MDP0000183627, MDP0000164979, MDP0000183725, MDP0000362681, MDP0000182785, MDP0000224162, MDP0000641542, MDP0000170501, MDP0000492916, MDP0000371268, MDP0000382670, MDP0000255162, MDP0000215191, MDP0000278837, MDP0000127929, MDP0000920410, MDP0000392624, MDP0000361520, MDP0000149801, MDP0000161016, MDP0000498460, MDP0000729817, MDP0000224169, MDP0000249171, MDP0000481249,
MDP0000453272, MDP0000266160, MDP0000535947, MDP0000204836, MDP0000133340, MDP0000139838, MDP0000843137, MDP0000157355, MDP0000144113, MDP0000199988, MDP0000252552, MDP0000361134, MDP0000441505, MDP0000226908, MDP0000322266, MDP0000157111, MDP0000288006, MDP0000241006, MDP0000085889, MDP0000278459, MDP0000180730, MDP0000146675, MDP0000180090, MDP0000296702, MDP0000354347,
MDP0000356125, MDP0000586656, MDP0000521662, MDP0000247014, MDP0000273477, MDP0000311359, MDP0000320961, MDP0000177892, MDP0000169133, MDP0000216076, MDP0000799395, MDP0000292645, MDP0000120760, MDP0000316135, MDP0000313884, MDP0000945338, MDP0000766269, MDP0000729076, MDP0000290476, MDP0000308517, MDP0000539118, MDP0000891068, MDP0000395902, MDP0000243873, MDP0000155685,
MDP0000182082, MDP0000893341, MDP0000670900, MDP0000172476, MDP0000661731, MDP0000125950, MDP0000182472, MDP0000350535, MDP0000174621, MDP0000164359, MDP0000145834, MDP0000187914, MDP0000138950, MDP0000794193, MDP0000283466, MDP0000826790, MDP0000588755, MDP0000744678, MDP0000213014, MDP0000459412, MDP0000416120, MDP0000699845, MDP0000524493, MDP0000133226, MDP0000166636,
MDP0000353630, MDP0000348011, MDP0000442105, MDP0000247193, MDP0000208036, MDP0000603582, MDP0000534271, MDP0000318284, MDP0000158598, MDP0000310897, MDP0000465595, MDP0000197466, MDP0000265970, MDP0000409273, MDP0000290660, MDP0000831505, MDP0000203540, MDP0000146221, MDP0000853659, MDP0000150650, MDP0000127324, MDP0000926667, MDP0000258692, MDP0000576040, MDP0000157869,
MDP0000544166, MDP0000479140, MDP0000922391, MDP0000221498, MDP0000188628, MDP0000161521, MDP0000272852, MDP0000254462, MDP0000358372, MDP0000233235, MDP0000171922, MDP0000199004, MDP0000172149, MDP0000176409, MDP0000861303, MDP0000498229, MDP0000359974, MDP0000164977, MDP0000479186, MDP0000217330, MDP0000250226, MDP0000149730, MDP0000172356, MDP0000306173, MDP0000157147,
MDP0000233614, MDP0000320310, MDP0000407799, MDP0000470811, MDP0000125705, MDP0000274714, MDP0000147286, MDP0000142446, MDP0000218313, MDP0000142488, MDP0000123144, MDP0000220947, MDP0000269611, MDP0000874828, MDP0000216225, MDP0000792416, MDP0000230808, MDP0000909037, MDP0000260361, MDP0000596320, MDP0000153987, MDP0000347747, MDP0000583473, MDP0000159933, MDP0000717056,
MDP0000242154, MDP0000161117, MDP0000170512, MDP0000195053, MDP0000525094, MDP0000342935, MDP0000313925, MDP0000227346, MDP0000139654, MDP0000337971, MDP0000619259, MDP0000713652, MDP0000896198, MDP0000319733, MDP0000171644, MDP0000179084, MDP0000212563, MDP0000853845, MDP0000127856, MDP0000319421, MDP0000177022, MDP0000248957, MDP0000249112, MDP0000518381, MDP0000215583,
MDP0000171866, MDP0000167308, MDP0000173816, MDP0000359133, MDP0000557836, MDP0000847025, MDP0000208656, MDP0000568581, MDP0000201082, MDP0000183868, MDP0000690396, MDP0000277584, MDP0000316014, MDP0000316066, MDP0000857666, MDP0000150959, MDP0000266661, MDP0000174114, MDP0000474626, MDP0000166087, MDP0000168968, MDP0000292449, MDP0000137786, MDP0000244806, MDP0000124935,
MDP0000288291, MDP0000197812, MDP0000186193, MDP0000142664, MDP0000165931, MDP0000851135, MDP0000234440, MDP0000147542, MDP0000257929, MDP0000741181, MDP0000745795, MDP0000949677, MDP0000295392, MDP0000257669, MDP0000142403, MDP0000271500, MDP0000179306, MDP0000321003, MDP0000204412, MDP0000251812, MDP0000465593, MDP0000243527, MDP0000124990, MDP0000885639, MDP0000410777,
MDP0000126389, MDP0000156672, MDP0000166139, MDP0000181802, MDP0000305094, MDP0000179769, MDP0000716675, MDP0000914447, MDP0000152497, MDP0000265155, MDP0000175071, MDP0000497565, MDP0000163746, MDP0000121524, MDP0000196107, MDP0000232683, MDP0000262923, MDP0000196238, MDP0000185398, MDP0000914416, MDP0000242697, MDP0000179859, MDP0000786039, MDP0000130296, MDP0000920355,
MDP0000292855, MDP0000246502, MDP0000823171, MDP0000203543, MDP0000549006, MDP0000141638, MDP0000251447, MDP0000226841, MDP0000647256, MDP0000273029, MDP0000124523, MDP0000858265, MDP0000282228, MDP0000770587, MDP0000841134, MDP0000832599, MDP0000322073, MDP0000299828, MDP0000683913, MDP0000308403, MDP0000647267, MDP0000170450, MDP0000208228, MDP0000156783, MDP0000137919,
MDP0000501168, MDP0000318586, MDP0000205540, MDP0000770853, MDP0000320419, MDP0000497083, MDP0000089079, MDP0000134936, MDP0000196401, MDP0000280348, MDP0000300462, MDP0000087056, MDP0000847266, MDP0000250980, MDP0000257366, MDP0000166111, MDP0000878773, MDP0000131570, MDP0000177048, MDP0000643021, MDP0000269215, MDP0000310003, MDP0000517303, MDP0000260399, MDP0000463035,
MDP0000163755, MDP0000560696, MDP0000877369, MDP0000192868, MDP0000210237, MDP0000185846, MDP0000134595, MDP0000397802, MDP0000255931, MDP0000358548, MDP0000240390, MDP0000154115, MDP0000513243, MDP0000811790, MDP0000210216, MDP0000279446, MDP0000280468, MDP0000142080, MDP0000395148, MDP0000758050, MDP0000581920, MDP0000249788, MDP0000295251, MDP0000304482, MDP0000172842,
MDP0000808941, MDP0000140519, MDP0000850193, MDP0000164250, MDP0000528616, MDP0000838506, MDP0000607972, MDP0000194005, MDP0000317621, MDP0000870821, MDP0000517955, MDP0000338846, MDP0000824430, MDP0000944973, MDP0000266030, MDP0000870727, MDP0000315318, MDP0000240415, MDP0000170026, MDP0000265793, MDP0000180837, MDP0000476332, MDP0000162856, MDP0000250988, MDP0000349911,
MDP0000174801, MDP0000147700, MDP0000862532, MDP0000313643, MDP0000138233, MDP0000195679, MDP0000352616, MDP0000180566, MDP0000311885, MDP0000280526, MDP0000659459, MDP0000225588, MDP0000699497, MDP0000451242, MDP0000557785, MDP0000950236, MDP0000191668, MDP0000600195, MDP0000209436, MDP0000151618, MDP0000788371, MDP0000774498, MDP0000173508, MDP0000436834, MDP0000273435,
MDP0000208493, MDP0000370012, MDP0000368915, MDP0000901621, MDP0000491578, MDP0000328545, MDP0000289750, MDP0000265760, MDP0000272757, MDP0000171563, MDP0000264062, MDP0000223251, MDP0000153612, MDP0000119406, MDP0000292892, MDP0000158114, MDP0000609912, MDP0000205695, MDP0000282726, MDP0000249348, MDP0000314927, MDP0000279956, MDP0000186646, MDP0000563899, MDP0000673414,
MDP0000627058, MDP0000910523, MDP0000653817, MDP0000350710, MDP0000284815, MDP0000266815, MDP0000355705, MDP0000505670, MDP0000228733, MDP0000196421, MDP0000124873, MDP0000366814, MDP0000691718, MDP0000176789, MDP0000211225, MDP0000189425, MDP0000269729, MDP0000165017, MDP0000296812, MDP0000609971, MDP0000302390, MDP0000134664, MDP0000125269, MDP0000121853, MDP0000225392,
MDP0000168493, MDP0000240039, MDP0000242152, MDP0000340167, MDP0000160065, MDP0000136272, MDP0000144618, MDP0000216825, MDP0000280623, MDP0000306870, MDP0000210431, MDP0000299313, MDP0000138824, MDP0000186091, MDP0000014365, MDP0000249090, MDP0000274035, MDP0000288425, MDP0000120460, MDP0000247620, MDP0000737672, MDP0000888428, MDP0000481097, MDP0000289982, MDP0000828055,
MDP0000893422, MDP0000277239, MDP0000906703, MDP0000272545, MDP0000842877, MDP0000265765, MDP0000206032, MDP0000286646, MDP0000722559, MDP0000315021, MDP0000316867, MDP0000284209, MDP0000906138, MDP0000623494, MDP0000779202, MDP0000619822, MDP0000317931, MDP0000612130, MDP0000457801, MDP0000313575, MDP0000144822, MDP0000278185, MDP0000934607, MDP0000220423, MDP0000308736,
MDP0000200718, MDP0000313816, MDP0000206810, MDP0000319493, MDP0000295794, MDP0000229007, MDP0000224343, MDP0000182450, MDP0000834915, MDP0000228815, MDP0000221211, MDP0000200442, MDP0000274766, MDP0000413509, MDP0000284484, MDP0000251568, MDP0000163720, MDP0000401022, MDP0000227277, MDP0000867275, MDP0000157578, MDP0000278907, MDP0000232324, MDP0000322496, MDP0000121464,
MDP0000279463, MDP0000139064, MDP0000309916, MDP0000281417, MDP0000186590, MDP0000880401, MDP0000172708, MDP0000134992, MDP0000303627, MDP0000564013, MDP0000269652, MDP0000898493, MDP0000188309, MDP0000681654, MDP0000237202, MDP0000200098, MDP0000232758, MDP0000639526, MDP0000929882, MDP0000153230, MDP0000167560, MDP0000586842, MDP0000258080, MDP0000481254, MDP0000186546,
MDP0000175988, MDP0000306424, MDP0000312610, MDP0000479905, MDP0000289326, MDP0000582585, MDP0000462818, MDP0000898826, MDP0000323323, MDP0000203358, MDP0000172659, MDP0000620990, MDP0000151119, MDP0000287992, MDP0000169775, MDP0000193651, MDP0000730194, MDP0000237591, MDP0000438765, MDP0000213970, MDP0000255229, MDP0000931116, MDP0000222305, MDP0000264686, MDP0000147368,
MDP0000319525, MDP0000146743, MDP0000264258, MDP0000558623, MDP0000471565, MDP0000263740, MDP0000161123, MDP0000900422, MDP0000170800, MDP0000629768, MDP0000288857, MDP0000249550, MDP0000659695, MDP0000257808, MDP0000168545, MDP0000273751, MDP0000259323, MDP0000124533, MDP0000127773, MDP0000165684, MDP0000197398, MDP0000124204, MDP0000251298, MDP0000168638, MDP0000234257,
MDP0000534726, MDP0000146926, MDP0000148083, MDP0000835812, MDP0000193044, MDP0000259524, MDP0000252446, MDP0000252421, MDP0000197472, MDP0000526341, MDP0000255817, MDP0000323356, MDP0000279102, MDP0000119750, MDP0000849519, MDP0000122913, MDP0000150528, MDP0000216107, MDP0000229587, MDP0000473430, MDP0000333167, MDP0000905763, MDP0000265187, MDP0000306733, MDP0000306888,
MDP0000893203, MDP0000127521, MDP0000129490, MDP0000240736, MDP0000358664, MDP0000314156, MDP0000139132, MDP0000221714, MDP0000534076, MDP0000155154, MDP0000217947, MDP0000773481, MDP0000532093, MDP0000218284, MDP0000260655, MDP0000179589, MDP0000851695, MDP0000126770, MDP0000365521, MDP0000272942, MDP0000233594, MDP0000233037, MDP0000168388, MDP0000279845, MDP0000219632,
MDP0000251942, MDP0000187858, MDP0000228957, MDP0000314078, MDP0000191851, MDP0000238965, MDP0000241891, MDP0000137655, MDP0000309902, MDP0000150290, MDP0000234929, MDP0000712717, MDP0000198402, MDP0000318900, MDP0000300393, MDP0000809965, MDP0000852271, MDP0000277963, MDP0000323088, MDP0000293182, MDP0000523797, MDP0000319095, MDP0000414288, MDP0000881763, MDP0000311287,
MDP0000293285, MDP0000674514, MDP0000155049, MDP0000477320, MDP0000268909, MDP0000167228, MDP0000309239, MDP0000542350, MDP0000126519, MDP0000374027

Regulon: MDP0000736994 targets
